Ribosome 30S subunit in Syntrophus aciditrophicus SB

Genome GCF_000013405.1 (Thermodesulfobacteriota); 20 of 21 orthologous groups present.

- RpsA, Ribosomal protein S1 (COG0539): SYN_RS05910 (WP_011417156.1, 586 aa)
- RpsB, Ribosomal protein S2 (COG0052): SYN_RS07550 (WP_011417486.1, 277 aa)
- RpsC, Ribosomal protein S3 (COG0092): SYN_RS01500 (WP_011416220.1, 216 aa)
- RpsD, Ribosomal protein S4 or related protein (COG0522): SYN_RS01590 (WP_011416240.1, 209 aa)
- RpsE, Ribosomal protein S5 (COG0098): SYN_RS01550 (WP_011416232.1, 164 aa)
- RpsF, Ribosomal protein S6 (COG0360): SYN_RS15330 (WP_049749958.1, 153 aa)
- RpsG, Ribosomal protein S7 (COG0049): SYN_RS01455 (WP_041584589.1, 156 aa)
- RpsH, Ribosomal protein S8 (COG0096): SYN_RS01535 (WP_011416229.1, 133 aa)
- RpsI, Ribosomal protein S9 (COG0103): SYN_RS01630 (WP_041584596.1, 130 aa)
- RpsJ, Ribosomal protein S10 (COG0051): SYN_RS01465 (WP_041584590.1, 102 aa)
- RpsK, Ribosomal protein S11 (COG0100): SYN_RS01585 (WP_011416239.1, 130 aa)
- RpsM, Ribosomal protein S13 (COG0099): SYN_RS01580 (WP_011416238.1, 122 aa)
- RpsN, Ribosomal protein S14 (COG0199): SYN_RS15640 (WP_011416228.1, 61 aa)
- RpsO, Ribosomal protein S15P/S13E (COG0184): SYN_RS12640 (WP_148202580.1, 89 aa)
- RpsP, Ribosomal protein S16 (COG0228): SYN_RS11090 (WP_011418227.1, 83 aa)
- RpsQ, Ribosomal protein S17 (COG0186): SYN_RS01515 (WP_011416224.1, 85 aa)
- RpsR, Ribosomal protein S18 (COG0238): SYN_RS08960 (WP_011417777.1, 88 aa)
- RpsS, Ribosomal protein S19 (COG0185): SYN_RS01490 (WP_011416218.1, 93 aa)
- RpsT, Ribosomal protein S20 (COG0268): SYN_RS00850 (WP_011416091.1, 89 aa)
- RpsU, Ribosomal protein S21 (COG0828): SYN_RS12570 (WP_011418554.1, 63 aa)
Not found in this genome: RpsL (COG0048)
